Organism: Jeotgalibacillus campisalis. Proteins placed by automatic annotation (unreviewed entries).

Sub-pathway: 7,8-dihydroneopterin triphosphate from GTP
Step 1 of 1: GTP cyclohydrolase I (EC 3.5.4.16). Genes: folE (KR50_22340, A0A0C2VGS6)
  GTP + H2O = 7,8-dihydroneopterin 3'-triphosphate + formate + H(+) [RHEA:17473]

Pathway: 7,8-dihydroneopterin triphosphate biosynthesis (cofactor biosynthesis) in Jeotgalibacillus campisalis.
